EMBL GEMs Streptosporangium roseum DSM 43021: Murein Biosynthesis
Organism: Streptosporangium roseum DSM 43021
11 reactions and 7 genes.
The model file names no subsystems; reactions are grouped by the subsystem or pathway that their identifiers have in BiGG, VMH, KEGG or MetaCyc, so a group may be only a fragment of its pathway.

- N-Acetyl-D-mannosamine + H2O + Phosphoenolpyruvate => N-Acetylneuraminate + Phosphate in the cytosol. N-Acetylneuraminate pyruvate-lyase (EC 2.5.1.56), encoded by WP_081453131.1.
- H2O + Two linked disacharide pentapeptide and tripeptide murein units (uncrosslinked, middle of chain) => D-Alanine + Two linked disacharide tetrapeptide and tripeptide murein units (uncrosslinked, middle of chain) in the periplasm. Murein D,D-carboxypeptidase (murein5p3p) (periplasm) (EC 3.4.16.4), encoded by WP_012894038.1 or WP_012894440.1.
- 2 Undecaprenyl-diphospho-N-acetylmuramoyl-(N-acetylglucosamine)-L-ala-D-glu-meso-2,6-diaminopimeloyl-D-ala-D-ala [cytosol] => 2 H+ [cytosol] + 2 Undecaprenyl diphosphate [cytosol] + Two linked disacharide pentapeptide murein units (uncrosslinked, middle of chain) [periplasm]. Murein polymerizing transglycosylase, encoded by WP_012889603.1 or WP_081453106.1 or WP_081453374.1.
- Two linked disacharide pentapeptide murein units (uncrosslinked, middle of chain) => D-Alanine + Two disacharide linked murein units, pentapeptide crosslinked tetrapeptide (A2pm->D-ala) (middle of chain) in the periplasm. Murein crosslinking transpeptidase 1A:(A2pm->D-ala) (periplasm), encoded by WP_012893696.1.
- H2O + Two disacharide linked murein units, pentapeptide crosslinked tetrapeptide (A2pm->D-ala) (middle of chain) => D-Alanine + Two disacharide linked murein units, tetrapeptide corsslinked tetrapeptide (A2pm->D-ala) (middle of chain) in the periplasm. Murein D,D-carboxypeptidase (murein5px4p) (periplasm) (EC 3.4.16.4), encoded by WP_012894038.1 or WP_012894440.1.
- Two linked disacharide pentapeptide murein units (uncrosslinked, middle of chain) => D-Alanyl-D-alanine + Two disacharide linked murein units, pentapeptide corsslinked tripeptide (A2pm->A2pm) (middle of chain) in the periplasm. Murein crosslinking transpeptidase 1B:(A2pm->A2pm) (periplasm), encoded by WP_012893696.1.
- H2O + Two linked disacharide pentapeptide murein units (uncrosslinked, middle of chain) => D-Alanine + Two linked disacharide pentapeptide and tetrapeptide murein units (uncrosslinked, middle of chain) in the periplasm. Murein D,D-carboxypeptidase (murein5p5p) (periplasm) (EC 3.4.16.4), encoded by WP_012894038.1 or WP_012894440.1.
- H2O + Two linked disacharide pentapeptide and tetrapeptide murein units (uncrosslinked, middle of chain) => D-Alanine + Two linked disacharide tetrapeptide murein units (uncrosslinked, middle of chain) in the periplasm. Murein D,D-carboxypeptidase (murein5p4p) (periplasm) (EC 3.4.16.4), encoded by WP_012894038.1 or WP_012894440.1.
- Undecaprenyl-diphospho-N-acetylmuramoyl-(N-acetylglucosamine)-L-ala-D-glu-meso-2,6-diaminopimeloyl-D-ala-D-ala [cytosol] + Two linked disacharide pentapeptide murein units (uncrosslinked, middle of chain) [periplasm] => H+ [cytosol] + Undecaprenyl diphosphate [cytosol] + Three linked disacharide pentapeptide murein units (uncrosslinked, middle of chain) [periplasm]. Murein polymerizing transglycosylase 2 (three linked units), no gene assigned.
- Three linked disacharide pentapeptide murein units (uncrosslinked, middle of chain) => 2 D-Alanine + Three disacharide linked murein units (pentapeptide crosslinked tetrapeptide (A2pm->D-ala) tetrapeptide corsslinked tetrapeptide (A2pm->D-ala)) (middle of chain) in the periplasm. Murein crosslinking transpeptidase 1A:(A2pm->D-ala) (periplasm), encoded by WP_012893696.1.
- H2O + Three disacharide linked murein units (pentapeptide crosslinked tetrapeptide (A2pm->D-ala) tetrapeptide corsslinked tetrapeptide (A2pm->D-ala)) (middle of chain) => D-Alanine + Three disacharide linked murein units (tetrapeptide crosslinked tetrapeptide (A2pm->D-ala) & tetrapeptide corsslinked tetrapeptide (A2pm->D-ala)) (middle of chain) in the periplasm. Murein D,D-carboxypeptidase (murein5px4px4p) (periplasm) (EC 3.4.16.4), encoded by WP_012894038.1 or WP_012894440.1.